AMP biosynthesis via salvage pathway in Cephalotus follicularis

Class: Purine metabolism. Proteins placed by automatic annotation (unreviewed entries).

Sub-pathway: AMP from adenine
Step 1 of 1: adenine phosphoribosyltransferase (EC 2.4.2.7). Genes: CFOL_v3_01719 (A0A1Q3AR90), CFOL_v3_04050 (A0A1Q3AXT4), CFOL_v3_10781 (A0A1Q3BH55), CFOL_v3_18918 (A0A1Q3C5B5)
  AMP + diphosphate = 5-phospho-alpha-D-ribose 1-diphosphate + adenine [RHEA:16609]

Sub-pathway: AMP from adenosine
Step 1 of 1: adenosine kinase (EC 2.7.1.20). Genes: CFOL_v3_06038 (A0A1Q3B3N6), CFOL_v3_11379 (A0A1Q3BIT8)
  adenosine + ATP = AMP + ADP + H(+) [RHEA:20824]
